L-methionine biosynthesis via salvage pathway in Harpegnathos saltator

Class: Amino-acid biosynthesis. Proteins placed by automatic annotation (unreviewed entries).

Sub-pathway: S-methyl-5-thio-alpha-D-ribose 1-phosphate from S-methyl-5'-thioadenosine (phosphorylase route)
Step 1 of 1: S-methyl-5'-thioadenosine phosphorylase (EC 2.4.2.28). Genes: EAI_05789 (E2BTC1)
  S-methyl-5'-thioadenosine + phosphate = 5-(methylsulfanyl)-alpha-D-ribose 1-phosphate + adenine [RHEA:11852]

Sub-pathway: L-methionine from S-methyl-5-thio-alpha-D-ribose 1-phosphate
Step 1 of 6: S-methyl-5-thioribose-1-phosphate isomerase (EC 5.3.1.23). Genes: EAI_08063 (E2BR69)
  5-(methylsulfanyl)-alpha-D-ribose 1-phosphate = 5-(methylsulfanyl)-D-ribulose 1-phosphate [RHEA:19989]
Step 2 of 6: methylthioribulose 1-phosphate dehydratase (EC 4.2.1.109). Genes: EAI_05084 (E2C5T1)
  5-(methylsulfanyl)-D-ribulose 1-phosphate = 5-methylsulfanyl-2,3-dioxopentyl phosphate + H2O [RHEA:15549]
Step 3 of 6: acireductone synthase (EC 3.1.3.77). Genes: EAI_02668 (E2B992)
  5-methylsulfanyl-2,3-dioxopentyl phosphate + H2O = 1,2-dihydroxy-5-(methylsulfanyl)pent-1-en-3-one + phosphate [RHEA:21700]
Step 5 of 6: acireductone dioxygenase (Ni(2+)-requiring) (EC 1.13.11.53); acireductone dioxygenase (Fe(2+)-requiring) (EC 1.13.11.54). Genes: EAI_13229 (E2B4J7)
  1,2-dihydroxy-5-(methylsulfanyl)pent-1-en-3-one + O2 = 3-(methylsulfanyl)propanoate + CO + formate + 2 H(+) [RHEA:14161]
  1,2-dihydroxy-5-(methylsulfanyl)pent-1-en-3-one + O2 = 4-methylsulfanyl-2-oxobutanoate + formate + 2 H(+) [RHEA:24504]
